7,8-dihydroneopterin triphosphate biosynthesis in Cellulophaga fucicola

Class: Cofactor biosynthesis. Proteins placed by automatic annotation (unreviewed entries).

Sub-pathway: 7,8-dihydroneopterin triphosphate from GTP
Step 1 of 1: GTP cyclohydrolase I (EC 3.5.4.16). Genes: folE (SAMN05660313_00548, A0A1K1ME85), folE (SAMN05660313_00636, A0A1K1MI74), folE (SAMN05660313_00826, A0A1K1MUG8), folE (SAMN05660313_01350, A0A1K1NTA1)
  GTP + H2O = 7,8-dihydroneopterin 3'-triphosphate + formate + H(+) [RHEA:17473]
